S-adenosyl-L-methionine biosynthesis in Nitrincola lacisaponensis

Class: Amino-acid biosynthesis. Proteins placed by automatic annotation (unreviewed entries).

Sub-pathway: S-adenosyl-L-methionine from L-methionine
Step 1 of 1: methionine adenosyltransferase (EC 2.5.1.6). Genes: metK (ADINL_0737, A0A063Y4S4)
  L-methionine + ATP + H2O = S-adenosyl-L-methionine + phosphate + diphosphate [RHEA:21080]
